MapMan bin: Nutrient uptake > metal homeostasis > iron > iron storage > iron transporter (PIC)
Species: Chenopodium quinoa
Database: MapMan bin assignment (PLAZA 5.0)
Identifier: 25.4.2.4.2
Parent bin: Nutrient uptake > metal homeostasis > iron > iron storage

Genes assigned to this bin (2):
- AUR62010302
- AUR62039084
